MapMan bin: RNA biosynthesis > transcriptional regulation > C2C2 transcription factor superfamily > transcription factor (BBX-CO)
Species: Marchantia polymorpha
Database: MapMan bin assignment (MapMan store resource 538)
Identifier: 15.5.1.2
Parent bin: RNA biosynthesis > transcriptional regulation > C2C2 transcription factor superfamily

Genes assigned to this bin (3):
- mapoly0049s0067
- mapoly0110s0028
- mapoly0122s0029
